Peptidoglycan recycling in Streptomyces mimosae

Class: Cell wall biogenesis. Proteins placed by automatic annotation (unreviewed entries).

Member: anhydro-N-acetylmuramic acid kinase (EC 2.7.1.170). Genes: anmK (FH607_011840, A0A5N6AEV0)
  1,6-anhydro-N-acetyl-beta-muramate + ATP + H2O = N-acetyl-D-muramate 6-phosphate + ADP + H(+) [RHEA:24952]
